One subsystem of sjapgem S.japonica carotenoid curated, a genome-scale metabolic model of Saccharina japonica: 4 reactions and 8 genes.

1. fatty-acyl coenzyme A oxidase
   a (5Z)-alkan-5-enoyl-CoA + oxygen => a (2E,5Z)-alkan-2,5-dienoyl-CoA + hydrogen peroxide  (cytosol)
   Genes: (SJ13468) or (SJ07451) or (SJ19669) or (SJ03090) or (SJ07452)

2. Peroxisomal 3,2-trans-enoyl-CoA isomerase
   a (2E,5Z)-alkan-2,5-dienoyl-CoA <=> a (3E,5Z)-alkan-3,5-dienoyl-CoA  (cytosol)
   Genes: (SJ07211) or (SJ11169)

3. 2,4-dienoyl-CoA reductase
   a (2E,4E)-alkane-2,4-dienoyl-CoA + NADPH => a (3E)-alkan-3-enoyl-CoA + NADP+  (cytosol)
   Genes: SJ18892

4. Peroxisomal 3,2-trans-enoyl-CoA isomerase
   a (3E)-alkan-3-enoyl-CoA <=> a (2E)-alkan-2-enoyl-CoA  (cytosol)
   Genes: (SJ11169) or (SJ07211)

Genes: SJ13468, SJ07451, SJ19669, SJ03090, SJ07452, SJ07211, SJ11169, SJ18892

Subsystem: fatty acid beta-oxidation V (unsaturated, odd number, di-isomerase-dependent)